Ribosome - Schaalia odontolytica
KEGG pathway soo03010
Organism: Schaalia odontolytica (Prokaryotes > Bacteria > Actinomycetota > Schaalia)
Genes are placed on KEGG's reference pathway by orthology. The organism may not use every step.
Class: Genetic Information Processing > Translation

[Genes]
  FBF35_05595: 30S ribosomal protein S1 [K02945]
  rpsB (FBF35_04700): 30S ribosomal protein S2 [K02967]
  rpsC (FBF35_08715): 30S ribosomal protein S3 [K02982]
  rpsD (FBF35_05680): 30S ribosomal protein S4 [K02986]
  FBF35_08660: 30S ribosomal protein S5 [K02988]
  FBF35_00135: 30S ribosomal protein S6 [K02990]
  rpsG (FBF35_08765): 30S ribosomal protein S7 [K02992]
  rpsH (FBF35_08675): 30S ribosomal protein S8 [K02994]
  rpsI (FBF35_08585): 30S ribosomal protein S9 [K02996]
  rpsJ (FBF35_08750): 30S ribosomal protein S10 [K02946]
  rpsK (FBF35_08615): 30S ribosomal protein S11 [K02948]
  FBF35_08770: 30S ribosomal protein S12 [K02950]
  rpsM (FBF35_08620): 30S ribosomal protein S13 [K02952]
  FBF35_08680: type Z 30S ribosomal protein S14 [K02954]
  rpsO (FBF35_06785): 30S ribosomal protein S15 [K02956]
  FBF35_04635: 30S ribosomal protein S16 [K02959]
  rpsQ (FBF35_08700): 30S ribosomal protein S17 [K02961]
  rpsR (FBF35_00125): 30S ribosomal protein S18 [K02963]
  rpsS (FBF35_08725): 30S ribosomal protein S19 [K02965]
  FBF35_03985: 30S ribosomal protein S20 [K02968]
  FBF35_02180: 50S ribosomal protein L1 [K02863]
  rplB (FBF35_08730): 50S ribosomal protein L2 [K02886]
  FBF35_08745: 50S ribosomal protein L3 [K02906]
  rplD (FBF35_08740): 50S ribosomal protein L4 [K02926]
  rplE (FBF35_08685): 50S ribosomal protein L5 [K02931]
  FBF35_08670: 50S ribosomal protein L6 [K02933]
  FBF35_02190: 50S ribosomal protein L7/L12 [K02935]
  FBF35_00120: 50S ribosomal protein L9 [K02939]
  FBF35_02185: 50S ribosomal protein L10 [K02864]
  rplK (FBF35_02175): 50S ribosomal protein L11 [K02867]
  rplM (FBF35_08590): 50S ribosomal protein L13 [K02871]
  rplN (FBF35_08695): 50S ribosomal protein L14 [K02874]
  FBF35_08650: 50S ribosomal protein L15 [K02876]
  rplP (FBF35_08710): 50S ribosomal protein L16 [K02878]
  FBF35_08605: 50S ribosomal protein L17 [K02879]
  FBF35_08665: 50S ribosomal protein L18 [K02881]
  FBF35_04655: 50S ribosomal protein L19 [K02884]
  rplT (FBF35_06450): 50S ribosomal protein L20 [K02887]
  rplU (FBF35_06335): 50S ribosomal protein L21 [K02888]
  FBF35_08720: 50S ribosomal protein L22 [K02890]
  FBF35_08735: 50S ribosomal protein L23 [K02892]
  rplX (FBF35_08690): 50S ribosomal protein L24 [K02895]
  FBF35_02685: 50S ribosomal protein L25/general stress protein Ctc [K02897]
  FBF35_06330: 50S ribosomal protein L27 [K02899]
  rpmB (FBF35_06415): 50S ribosomal protein L28 [K02902]
  FBF35_08705: 50S ribosomal protein L29 [K02904]
  rpmD (FBF35_08655): 50S ribosomal protein L30 [K02907]
  rpmE (FBF35_04120): 50S ribosomal protein L31 [K02909]
  rpmF (FBF35_04360): 50S ribosomal protein L32 [K02911]
  rpmG (FBF35_02085): 50S ribosomal protein L33 [K02913]
  FBF35_10445: 50S ribosomal protein L34 [K02914]
  rpmI (FBF35_06455): 50S ribosomal protein L35 [K02916]
  rpmJ (FBF35_08625): 50S ribosomal protein L36 [K02919]
  FBF35_02295: 16S ribosomal RNA [K01977]
  FBF35_06885: 16S ribosomal RNA [K01977]
  FBF35_04910: 16S ribosomal RNA [K01977]
  FBF35_02300: 23S ribosomal RNA [K01980]
  FBF35_06880: 23S ribosomal RNA [K01980]
  FBF35_04915: 23S ribosomal RNA [K01980]
  rrf (FBF35_02305): 5S ribosomal RNA [K01985]
  rrf (FBF35_04920): 5S ribosomal RNA [K01985]
  rrf (FBF35_06875): 5S ribosomal RNA [K01985]
